Organism: Acinetobacter dispersus. Proteins placed by automatic annotation (unreviewed entries).

Sub-pathway: IMP from hypoxanthine
Step 1 of 1: hypoxanthine phosphoribosyltransferase (EC 2.4.2.8). Genes: F904_01229 (N9R6Z0)
  IMP + diphosphate = hypoxanthine + 5-phospho-alpha-D-ribose 1-diphosphate [RHEA:17973]
  GMP + diphosphate = guanine + 5-phospho-alpha-D-ribose 1-diphosphate [RHEA:25424]

Pathway: IMP biosynthesis via salvage pathway (purine metabolism) in Acinetobacter dispersus.
